Urate degradation in Burkholderia plantarii

Class: Purine metabolism. Proteins placed by automatic annotation (unreviewed entries).

Sub-pathway: (S)-allantoin from urate
Step 3 of 3: 2-oxo-4-hydroxy-4-carboxy-5-ureidoimidazoline decarboxylase (EC 4.1.1.97). Genes: BGL_1c24030 (A0A0B6RXP2)
  5-hydroxy-2-oxo-4-ureido-2,5-dihydro-1H-imidazole-5-carboxylate + H(+) = (S)-allantoin + CO2 [RHEA:26301]

Not placed at a step:
Other members. Genes: BGL_1c34040 (A0A0B6RWY5), fahA1 (BGL_2c18410, A0A0B6RX44), BGL_2c01670 (A0A0B6RXZ3), BGL_2c28630 (A0A0B6RZZ6), BGL_1c12790 (A0A0B6S0Q1), fahA2 (BGL_2c24920, A0A0B6S4E8), BGL_2c08520 (A0A0B6S6M2), BGL_2c13080 (A0A0B6S7Y8), BGL_2c12420 (A0A0B6SAP5)
